Organism: Magnolia biondii
Source: MapMan bin assignment (PLAZA 5.0)

Genes assigned to this bin (1):
- MBI01_g13570_MAGBIO

MapMan bin: Chromatin organisation > post-translational histone modification > histone arginine methylation > TDRD3-TOP3B methyl-arginine reader complex > reader component TDRD3
Identifier: 12.3.4.3.1
Parent bin: Chromatin organisation > post-translational histone modification > histone arginine methylation > TDRD3-TOP3B methyl-arginine reader complex
